Pathway: Carbon fixation pathways in prokaryotes - Anaerotignum propionicum
KEGG pathway cpro00720
Organism: Anaerotignum propionicum (Prokaryotes > Bacteria > Clostridia > Anaerotignum)
Genes are placed on KEGG's reference pathway by orthology. The organism may not use every step.
Class: Metabolism > Energy metabolism

Carbon fixation is an important pathway for autotrophs living in various environments. Plants and cyanobacteria fix CO2 as organic compounds using solar energy mainly by the reductive pentose phosphate cycle (also called Calvin cycle, Calvin-Benson cycle, or Calvin-Benson-Bassham cycle). There are, at least, five additional carbon fixation pathways known to exist in autotrophic bacteria and archaea, which differ in reducing compounds, energy source, and oxygen sensitivity of enzymes. (i) The reductive citric acid cycle (Arnon-Buchanan cycle) is found in microaerophiles and anaerobes, such as green sulfur bacteria. In one complete turn of this cycle, four molecules of CO2 are fixed by the enzymes that are sensitive to oxygen, resulting in the production of one molecule of oxaloacetate, which is itself an intermediate of the cycle. (ii) The reductive acetyl-CoA pathway (Wood-Ljungdahl pathway) is found in strictly anaerobic bacteria and archaea (Proteobacteria, Planctomycetes, Spirochaetes, and Euryarchaeota), some of which are methane-forming. A bifunctional enzyme, carbon monoxide dehydrogenase/acetyl-CoA synthase, catalyzes the reactions from CO2 to CO and from CO2 to a methyl group, and then to generate acetyl-CoA. (iii) The 3-hydroxypropionate bicycle is found in some green non-sulphur bacteria of the family Chloroflexaceae. In one complete turn of this bicycle, three molecules of bicarbonate are converted into one molecule of pyruvate. In addition, this bicycle provides the secondary benefit of useful intermediates for biosynthesis: acetyl-CoA, glyoxylate, and succinyl-CoA. (iv) The hydroxypropionate-hydroxybutyrate cycle is found in aerobic Crenarchaeota, Acidianus, Metallosphaera, and Sulfolobales. Some of the intermediates and the carboxylation reactions are the same as in the 3-hydroxypropionate bicycle. One complete turn of this cycle generates two molecules of acetyl-CoA, one of which is reutilized in the the cycle and the other is removed for cell material biosynthesis. (v) The dicarboxylate-hydroxybutyrate cycle was named after its intermediates: succinate (a kind of dicarboxylate) and hydroxybutyrate. This cycle has been found only in Ignicoccus hospitals, a strictly anaerobic hyperthermophilic archaea. Recent genome study suggests that this cycle may exist in Desulfurococcales (to which Ignicoccus belongs) and Thermoproteales (a taxon close to the origin of archaea). The first half of the cycle, from acetyl-CoA to succinate-CoA, corresponds to the reductive citric acid cycle and the latter half of the cycle, from succinate-CoA to two molecules of acetyl-CoA, corresponds to the hydroxypropionate-hydroxybutyrate cycle.

## Phosphate acetyltransferase-acetate kinase pathway, acetyl-CoA => acetate (module M00579, complete in this genome)
1) Acetyl-CoA <=> Acetyl phosphate. Acetyl-CoA + Orthophosphate <=> CoA + Acetyl phosphate (R00230, EC 2.3.1.8). Catalysed by phosphate acetyltransferase: pta (CPRO_23750).
2) Acetyl phosphate <=> Acetate. ATP + Acetate <=> ADP + Acetyl phosphate (R00315, EC 2.7.2.1). Catalysed by acetate kinase: ackA (CPRO_23760).

## Reductive citrate cycle (Arnon-Buchanan cycle) (module M00173, partly present)
1) Acetyl-CoA => Pyruvate. 2 Reduced ferredoxin + Acetyl-CoA + CO2 + 2 H+ <=> 2 Oxidized ferredoxin + Pyruvate + CoA (R01196, EC 1.2.7.1, 1.2.7.11). Catalysed by pyruvate ferredoxin oxidoreductase alpha subunit: padG_2 (CPRO_10270); pyruvate ferredoxin oxidoreductase beta subunit: porB (CPRO_10280); pyruvate ferredoxin oxidoreductase delta subunit: porD_1 (CPRO_10260); pyruvate ferredoxin oxidoreductase gamma subunit: porC_2 (CPRO_10250); 2-oxoglutarate/2-oxoacid ferredoxin oxidoreductase subunit alpha: padG_1 (CPRO_08300); 2-oxoglutarate/2-oxoacid ferredoxin oxidoreductase subunit beta: korB (CPRO_08310); pyruvate-ferredoxin/flavodoxin oxidoreductase: nifJ_1 (CPRO_16190), nifJ_2 (CPRO_23920), nifJ_3 (CPRO_29790). Alternatively: Pyruvate + CoA + Oxidized flavodoxin <=> Acetyl-CoA + CO2 + Reduced flavodoxin (R10866, EC 1.2.8.1). Catalysed by pyruvate-ferredoxin/flavodoxin oxidoreductase: nifJ_1, nifJ_2, nifJ_3.
2) Pyruvate => Phosphoenolpyruvate. ATP + Pyruvate + Orthophosphate <=> AMP + Phosphoenolpyruvate + Diphosphate (R00206, EC 2.7.9.1). Catalysed by pyruvate, orthophosphate dikinase: ppdK (CPRO_02870).
3) Phosphoenolpyruvate => Oxaloacetate. Reaction R00345. No gene is listed for this step.
Alternative to steps 2-3: Pyruvate => Oxaloacetate. ATP + Pyruvate + HCO3- <=> ADP + Orthophosphate + Oxaloacetate (R00344, EC 6.4.1.1). Catalysed by pyruvate carboxylase: cfiB (CPRO_13570).
4) Oxaloacetate => (S)-Malate. Reaction R00342. No gene is listed for this step.
5) (S)-Malate <=> Fumarate. (S)-Malate <=> Fumarate + H2O (R01082, EC 4.2.1.2). Catalysed by fumarate hydratase, class II: fumC (CPRO_11740).
6) Fumarate <=> Succinate. Reaction R02164 or R00402. No gene is listed for this step.
7) Succinate => Succinyl-CoA. Reaction R00405. No gene is listed for this step.
8) Succinyl-CoA => 2-Oxoglutarate. 2 Reduced ferredoxin + Succinyl-CoA + CO2 + 2 H+ <=> 2 Oxidized ferredoxin + 2-Oxoglutarate + CoA (R01197, EC 1.2.7.11, 1.2.7.3). Catalysed by 2-oxoglutarate/2-oxoacid ferredoxin oxidoreductase subunit alpha: padG_1; 2-oxoglutarate/2-oxoacid ferredoxin oxidoreductase subunit beta: korB; 2-oxoglutarate ferredoxin oxidoreductase subunit delta: ndhI_1 (CPRO_08290); 2-oxoglutarate ferredoxin oxidoreductase subunit gamma: porC_1 (CPRO_08320).
9) 2-Oxoglutarate => Isocitrate. Reaction R00267. No gene is listed for this step.
10) Isocitrate => cis-Aconitate. Isocitrate <=> cis-Aconitate + H2O (R01900, EC 4.2.1.3). Catalysed by aconitate hydratase: hacA (CPRO_08870).
11) cis-Aconitate => Citrate. Citrate <=> cis-Aconitate + H2O (R01325, EC 4.2.1.3). Catalysed by aconitate hydratase: hacA.
12) Citrate => (3S)-Citryl-CoA. Reaction R01322. No gene is listed for this step.
13) (3S)-Citryl-CoA => Oxaloacetate + Acetyl-CoA. Reaction R00354. No gene is listed for this step.

## Further reactions
Acetyl-CoA => Malonyl-CoA. ATP + Acetyl-CoA + HCO3- <=> ADP + Orthophosphate + Malonyl-CoA (R00742, EC 6.4.1.2). Catalysed by acetyl-CoA carboxylase, biotin carboxylase subunit: accC (CPRO_06580); acetyl-CoA carboxylase biotin carboxyl carrier protein: accB (CPRO_06560).
Formate + Tetrahydrofolate => 10-Formyltetrahydrofolate. Tetrahydrofolate + Formate + ATP <=> ADP + Orthophosphate + 10-Formyltetrahydrofolate (R00943, EC 6.3.4.3). Catalysed by formate--tetrahydrofolate ligase: fhs (CPRO_03940).
10-Formyltetrahydrofolate => 5,10-Methenyltetrahydrofolate. 5,10-Methenyltetrahydrofolate + H2O <=> 10-Formyltetrahydrofolate + H+ (R01655, EC 3.5.4.9). Catalysed by methylenetetrahydrofolate dehydrogenase (NADP+) / methenyltetrahydrofolate cyclohydrolase: folD (CPRO_03950).
5,10-Methenyltetrahydrofolate => 5,10-Methylenetetrahydrofolate. 5,10-Methylenetetrahydrofolate + NADP+ <=> 5,10-Methenyltetrahydrofolate + NADPH (R01220, EC 1.5.1.5). Catalysed by methylenetetrahydrofolate dehydrogenase (NADP+) / methenyltetrahydrofolate cyclohydrolase: folD.

## Modules complete in this genome
Phosphate acetyltransferase-acetate kinase pathway, acetyl-CoA => acetate (M00579)
